# Chlorocyclohexane and chlorobenzene degradation - Streptomyces phaeoluteigriseus
KEGG pathway sphw00361
Organism: Streptomyces phaeoluteigriseus (Prokaryotes > Bacteria > Actinomycetota > Streptomyces)
Projected from a reference pathway through KEGG orthologs, so not all of it need apply to this organism.
Class: Metabolism > Xenobiotics biodegradation and metabolism

## Reactions
- 2,5-Dichloro-carboxymethylenebut-2-en-4-olide => 2,5-Dichloro-4-oxohex-2-enedioate. 2,5-Dichloro-carboxymethylenebut-2-en-4-olide + H2O <=> 2,5-Dichloro-4-oxohex-2-enedioate (R06835, EC 3.1.1.45). Catalysed by carboxymethylenebutenolidase: NFX46_15605.
- Chloroacetic acid => Glycolate. Chloroacetic acid + H2O <=> Glycolate + Hydrochloric acid (R05287, EC 3.8.1.3). Catalysed by haloacetate dehalogenase: NFX46_17400.
- cis-2-Chloro-4-carboxymethylenebut-2-en-1,4-olide => 2-Chloromaleylacetate. cis-2-Chloro-4-carboxymethylenebut-2-en-1,4-olide + H2O <=> 2-Chloromaleylacetate (R05511, EC 3.1.1.45). Catalysed by carboxymethylenebutenolidase: NFX46_15605.
- trans-4-Carboxymethylenebut-2-en-4-olide => 2-Maleylacetate. trans-4-Carboxymethylenebut-2-en-4-olide + H2O <=> 2-Maleylacetate (R06838, EC 3.1.1.45). Catalysed by carboxymethylenebutenolidase: NFX46_15605.
- cis-4-Carboxymethylenebut-2-en-4-olide => 2-Maleylacetate. cis-4-Carboxymethylenebut-2-en-4-olide + H2O <=> 2-Maleylacetate (R03893, EC 3.1.1.45). Catalysed by carboxymethylenebutenolidase: NFX46_15605.
- Protoanemonin => cis-Acetylacrylate. Protoanemonin + H2O <=> cis-Acetylacrylate (R05510, EC 3.1.1.45). Catalysed by carboxymethylenebutenolidase: NFX46_15605.
- 2,3,5-Trichlorodienelactone => 2,3,5-Trichloromaleylacetate. 2,3,5-Trichlorodienelactone + H2O <=> 2,3,5-Trichloromaleylacetate (R09136, EC 3.1.1.45). Catalysed by carboxymethylenebutenolidase: NFX46_15605.
